A KEGG organism pathway
Organism: Coraliomargarita algicola (Prokaryotes > Bacteria > Verrucomicrobiota > Coraliomargarita)
Derived from the reference map by orthology, which does not show that the pathway is active here.
Only part of this genome's gene assignments is listed here.

Genes:
* rpoN (SH580_02290): RNA polymerase sigma-54 factor [K03092]

The pathway described above: Flagellar assembly - Coraliomargarita algicola
KEGG pathway calg02040
Class: Cellular Processes > Cell motility
